UDP-N-acetyl-alpha-D-glucosamine biosynthesis in Streptomyces botrytidirepellens

Class: Nucleotide-sugar biosynthesis. Proteins placed by automatic annotation (unreviewed entries).

Sub-pathway: UDP-N-acetyl-alpha-D-glucosamine from N-acetyl-alpha-D-glucosamine 1-phosphate
Step 1 of 1: UDP-N-acetylglucosamine diphosphorylase (EC 2.7.7.23); glucosamine-1-phosphate N-acetyltransferase (EC 2.3.1.157). Genes: glmU (EEJ42_18195, A0A3M8W1E2)
  N-acetyl-alpha-D-glucosamine 1-phosphate + UTP + H(+) = UDP-N-acetyl-alpha-D-glucosamine + diphosphate [RHEA:13509]
  alpha-D-glucosamine 1-phosphate + acetyl-CoA = N-acetyl-alpha-D-glucosamine 1-phosphate + CoA + H(+) [RHEA:13725]
